Organism: Caballeronia insecticola. Proteins placed by automatic annotation (unreviewed entries).

Sub-pathway: L-tryptophan from chorismate
Step 1 of 5: anthranilate synthase (EC 4.1.3.27). Genes: trpE (BRPE64_ACDS24440, R4WIK1)
  chorismate + L-glutamine = anthranilate + pyruvate + L-glutamate + H(+) [RHEA:21732]
Step 2 of 5: anthranilate phosphoribosyltransferase (EC 2.4.2.18). Genes: trpD (BRPE64_ACDS24460, R4WTA3)
  N-(5-phospho-beta-D-ribosyl)anthranilate + diphosphate = 5-phospho-alpha-D-ribose 1-diphosphate + anthranilate [RHEA:11768]
Step 3 of 5: phosphoribosylanthranilate isomerase (EC 5.3.1.24). Genes: trpF (BRPE64_BCDS12820, R4WMT8)
  N-(5-phospho-beta-D-ribosyl)anthranilate = 1-(2-carboxyphenylamino)-1-deoxy-D-ribulose 5-phosphate [RHEA:21540]
Step 4 of 5: indole-3-glycerol-phosphate synthase (EC 4.1.1.48). Genes: trpC (BRPE64_ACDS24470, R4WYA2)
  1-(2-carboxyphenylamino)-1-deoxy-D-ribulose 5-phosphate + H(+) = (1S,2R)-1-C-(indol-3-yl)glycerol 3-phosphate + CO2 + H2O [RHEA:23476]
Step 5 of 5: tryptophan synthase (EC 4.2.1.20). Genes: trpA (BRPE64_BCDS12790, R4WXI0), trpB (BRPE64_BCDS12810, R4X310)
  (1S,2R)-1-C-(indol-3-yl)glycerol 3-phosphate + L-serine = D-glyceraldehyde 3-phosphate + L-tryptophan + H2O [RHEA:10532]

Pathway: L-tryptophan biosynthesis (amino-acid biosynthesis) in Caballeronia insecticola.
